Purine salvage in Aminobacter aminovorans KCTC 2477

Genome GCF_001605015.1 (Alphaproteobacteria); 4 of 5 orthologous groups present.

- DeoD, Purine-nucleoside phosphorylase (COG0813; EC 2.4.2.1): AA2016_RS17120 (WP_067961787.1, 248 aa)
- XapA, Purine nucleoside phosphorylase (COG0005; EC 2.4.2.1): AA2016_RS00630 (WP_067954649.1, 268 aa)
- Apt, Adenine/guanine phosphoribosyltransferases (COG0503; EC 2.4.2.7): AA2016_RS03230 (WP_083948332.1, 233 aa), AA2016_RS12005 (WP_067959386.1, 181 aa), AA2016_RS16190 (WP_055970685.1, 165 aa)
- HptA, Hypoxanthine-guanine phosphoribosyltransferase (COG0634; EC 2.4.2.8): AA2016_RS08680 (WP_067957665.1, 180 aa)
Not found in this genome: Hpt1 (COG2236)
